FMN biosynthesis in Tepiditoga spiralis

Class: Cofactor biosynthesis. Proteins placed by automatic annotation (unreviewed entries).

Sub-pathway: FMN from riboflavin (ATP route)
Step 1 of 1: riboflavin kinase (EC 2.7.1.26); FAD synthase (EC 2.7.7.2). Genes: OSSY52_11240 (A0A7G1G7V5)
  riboflavin + ATP = FMN + ADP + H(+) [RHEA:14357]
  FMN + ATP + H(+) = FAD + diphosphate [RHEA:17237]
